EMBL GEMs Paracoccus alcaliphilus DSM 8512: Phosphate and sulfur
Organism: Paracoccus alcaliphilus DSM 8512
3 reactions and 1 gene.
The model file names no subsystems; reactions are grouped by the subsystem or pathway that their identifiers have in BiGG, VMH, KEGG or MetaCyc, so a group may be only a fragment of its pathway.

- Methanesulfonate + O2 + Flavin mononucleotide reduced → Formaldehyde + FMN + H+ + H2O + Sulfite in the cytosol. FmnRD dependent monooxygenase  methanesulfonate, encoded by WP_090610258.1.
- O2 + Flavin mononucleotide reduced + Hexanesulfonate → FMN + H+ + H2O + Sulfite + Hexanal in the cytosol. FMN dependent monooxygenase  hexanesulfonate, encoded by WP_090610258.1.
- O2 + Taurine + Flavin mononucleotide reduced → FMN + H+ + H2O + Sulfite + Aminoacetaldehyde in the cytosol. FMN dependent monooxygenase  taurine, encoded by WP_090610258.1.